One subsystem of EMBL GEMs Kaistia adipata DSM 17808, a genome-scale metabolic model of Kaistia adipata DSM 17808: 3 reactions and 2 genes.
The model file names no subsystems; reactions are grouped by the subsystem or pathway that their identifiers have in BiGG, VMH, KEGG or MetaCyc, so a group may be only a fragment of its pathway.

reaction | equation | compartment | EC | gene rule | PMID
Ribitol transport in via proton symporter | H+ [extracellular space] + Ribitol [extracellular space] -> H+ [cytosol] + Ribitol [cytosol] | several | - | - | -
Ribitol dehydrogenase | NAD+ + Ribitol <-> H+ + NADH + D-Ribulose | cytosol | 1.1.1.56 | WP_029073497.1 | -
RBK Dr | ATP + D-Ribulose -> ADP + H+ + D-Ribulose 5-phosphate | cytosol | 2.7.1.16, 2.7.1.47 | WP_029074631.1 | -

Genes: WP_029074631.1, WP_029073497.1

Subsystem: Pentose and glucuronate interconversions